One subsystem of 16bestgem Fragilariopsis cylindrus, a genome-scale metabolic model of Fragilariopsis cylindrus: 3 reactions and 3 genes.

reaction | equation | compartment | EC | gene rule | PMID
2-Octaprenyl-6-methoxy-benzoquinol methylase | S-adenosyl-L-methionine + 2-methoxy-6-all trans-octaprenyl-1,4-benzoquinol -> H+ + S-adenosyl-L-homocysteine + 6-methoxy-3-methyl-2-all-trans-octaprenyl-1,4-benzoquinol | cytosol | - | FRACYDRAFT_194850 | -
4-hydroxybenzoate polyprenyl transferase | all-trans-octaprenyl diphosphate + 4-Hydroxybenzoate -> 4-hydroxy-3-octaprenylbenzoate + diphosphate | cytosol | - | FRACYDRAFT_179175 | -
3-demethylubiquinone-9 3-methyltransferase | S-adenosyl-L-methionine + 3-demethylubiquinol-8 -> ubiquinol-8 + S-adenosyl-L-homocysteine + H+ | cytosol | - | FRACYDRAFT_291503 | -

Subsystem: ubiquinol-8 biosynthesis (eukaryotic)